Lipoate biosynthesis in Methylobacillus flagellatus KT

Genome GCF_000013705.1 (Betaproteobacteria); 2 of 3 orthologous groups present.

- LipA, Lipoate synthase (COG0320; EC 2.8.1.8): MFLA_RS12760 (WP_011480719.1, 325 aa)
- LipB, Lipoate-protein ligase B (COG0321; EC 2.3.1.181): MFLA_RS12755 (WP_011480718.1, 218 aa)
Not found in this genome: LplA (COG0095)
